Predicted complex ADNP2-RASL11A-RTF2-TIGIT
Organism: Homo sapiens
Complex Portal accession: CPX-12653

Components:
- TIGIT (T-cell immunoreceptor with Ig and ITIM domains, UniProt Q495A1)
- ADNP2 (Activity-dependent neuroprotector homeobox protein 2, UniProt Q6IQ32)
- RASL11A (Ras-like protein family member 11A, UniProt Q6T310)
- RTF2 (Replication termination factor 2, UniProt Q9BY42)

hu.MAP: huMAP3_10737.1
Evidence: machine learning method evidence used in automatic assertion (ECO:0008004)